# Salmonella enterica subsp. enterica serovar Paratyphi A str. ATCC 9150

Carbohydrate-active enzymes of this genome, by CAZy family (locus or protein name [GenBank protein]).
Taxonomy ID: 295319
Lineage: cellular organisms; Bacteria; Pseudomonadati; Pseudomonadota; Gammaproteobacteria; Enterobacterales; Enterobacteriaceae; Salmonella; Salmonella enterica; Salmonella enterica subsp. enterica; Salmonella enterica subsp. enterica serovar Paratyphi A
Glycoside Hydrolases (GH) in 46 proteins; GlycosylTransferases (GT) in 50 proteins; Carbohydrate Esterases (CE) in 3 proteins; Carbohydrate-Binding Modules (CBM) in 7 proteins

GH1 (2): SPA3625 [AAV79423.1]; SPA2919 (BglA) [AAV78760.1]
GH3 (2): SPA1642 (YcfO) [AAV77569.1]; SPA0685 (BglX) [AAV76683.1]
GH4 (2): SPA4116 (MelA) [AAV79860.1]; SPA1528 (CelF) [AAV77461.1]
GH8 (1): SPA3473 (YhjM) [AAV79282.1]
GH13 (4): SPA1311 [AAV77258.1]; SPA0907 (AmyA) [AAV76887.1]; SPA3515 (MalS) [AAV79320.1]; SPA4254 (TreC) [AAV79989.1]
GH19+CBM73 (1): SPA0240 [AAV76269.1]
GH23 (5): SPA2735 [AAV78592.1]; SPA4392 (SlT) [AAV80115.1]; SPA1074 (MltE) [AAV77045.1]; SPA0298 (YfhD) [AAV76319.1]; SPA2975 (MltC) [AAV78813.1]
GH23+CBM50+CBM50 (1): SPA2509 (MltD) [AAV78383.1]
GH24 (3): SPA2575 (NucD) [AAV78442.1]; SPA2397 [AAV78278.1]; SPA3461 (fragment) [AAV79272.1]
GH31 (2): SPA3860 (YihQ) [AAV79628.1]; SPA0042 [AAV76077.1]
GH33 (1): SPA1594 (probable fragment) [AAV77524.1]
GH37 (2): SPA1077 (TreA) [AAV77047.1]; SPA3459 (TreF) [AAV79270.1]
GH43 (1): SPA0152 [AAV76185.1]
GH73 (2): SPA3514 [AAV79319.1]; SPA1669 (FlgJ) [AAV77594.1]
GH77 (1): SPA3378 (MalQ) [AAV79191.1]
GH90 (1): SPA2388 [AAV78269.1]
GH102 (1): SPA2853 (MltA) [AAV78700.1]
GH103 (1): SPA2689 (MltB) [AAV78546.1]
GH105 (1): SPA0958 [AAV76933.1]
GH108 (2): SPA0016 [AAV76054.1]; SPA1608 [AAV77535.1]
GH127 (1): SPA3530 [AAV79334.1]
GH186 (2): SPA1701 (MdoG) [AAV77625.1]; SPA1247 (YdcG) [AAV77198.1]
GHnc (2): SPA3650 [AAV79444.1]; SPA1652 (YceG) [AAV77578.1]
GT1 (1): SPA2629 [AAV78494.1]
GT2 (13): SPA3559 (YibD) [AAV79360.1]; SPA0565 (PmrF) [AAV76567.1]; SPA0784 (RfbV) [AAV76777.1]; SPA0751 (WcaA) [AAV76747.1]; SPA0468 (Gtrb2) (short fragment) [AAV76471.1]; SPA2168 (GtrB) [AAV78060.1]; SPA0782 (RfbV) [AAV76775.1]; SPA0786 (RfbN) [AAV76779.1]; SPA2019 [AAV77922.1]; SPA0780 (RfbV) [AAV76773.1]; SPA1700 (MdoH) [AAV77624.1]; SPA0755 (WcaE) [AAV76751.1]; SPA2386 [AAV78267.1]
GT4 (10): SPA3566 (WaaK) [AAV79367.1]; SPA0753 (WcaC) [AAV76749.1]; SPA0785 (RfbU) [AAV76778.1]; SPA0766 (WcaL) [AAV76760.1]; SPA0760 (WcaI) [AAV76756.1]; SPA3571 (WaaB) [AAV79372.1]; SPA0783 (RfbU) [AAV76776.1]; SPA0781 (RfbU) [AAV76774.1]; SPA3574 (WaaG) [AAV79375.1]; SPA2021 [AAV77924.1]
GT5 (1): SPA3386 (GlgA) [CAV22846.1]
GT8 (3): SPA3569 (WaaJ) [AAV79370.1]; SPA3570 (WaaI) [AAV79371.1]; SPA3572 (WabA) [AAV79373.1]
GT9 (3): SPA3564 (WaaC) [AAV79365.1]; SPA3563 (WaaF) [AAV79364.1]; SPA3575 (WaaQ) [AAV79376.1]
GT19 (1): SPA0236 (LpxB) [AAV76265.1]
GT20 (1): SPA0940 (OtsA) [AAV76916.1]
GT26 (1): SPA3769 (RffM) [AAV79551.1]
GT28 (1): SPA0130 (MurG) [AAV76163.1]
GT30 (1): SPA3576 (KdtA) [AAV79377.1]
GT35 (2): SPA3379 (MalP) [AAV79192.1]; SPA3385 (GlgP) [AAV79198.1]
GT51 (4): SPA3193 (MtgA) [AAV79018.1]; SPA3358 (MrcA) [AAV79171.1]; SPA0196 (MrcB) [AAV76229.1]; SPA0336 (PbpC) [AAV76354.1]
GT56 (1): SPA3767 [AAV79549.1]
GT73 (1): SPA3567 (WaaZ) [AAV79368.1]
GT83 (1): SPA0562 (PqaB) [AAV76564.1]
GT119 (2): SPA0129 (FtsW) [AAV76162.1]; SPA2095 (MrdB) [AAV77989.1]
GT120 (1): SPA3768 (RffT) [AAV79550.1]
GT121 (1): undecaprenyl-diphospho-oligosaccharyl transferase (O-antigen ligase; WaaL) [AAV79366.1]
GTnc (1): SPA2018 [AAV77921.1]
CE8 (1): SPA1966 (YbhC) [AAV77874.1]
CE9 (1): SPA2058 (NagA) [AAV77960.1]
CE11 (1): SPA0136 (LpxC) [AAV76169.1]
CBM34+GH13 (1): SPA2322 (MalZ) [AAV78207.1]
CBM48+GH13 (4): SPA1312 [AAV77259.1]; SPA3389 (GlgB) [AAV79202.1]; SPA3388 (GlgX) [AAV79201.1]; SPA1310 [AAV77257.1]